Pyruvate fermentation to lactate in Anopheles christyi

Class: Fermentation. Proteins placed by automatic annotation (unreviewed entries).

Sub-pathway: (S)-lactate from pyruvate
Step 1 of 1: L-lactate dehydrogenase (EC 1.1.1.27). Genes: ACHR001084 (A0A182JRF2)
  (S)-lactate + NAD(+) = pyruvate + NADH + H(+) [RHEA:23444]
